Phosphatidylglycerol biosynthesis in Acinetobacter qingfengensis

Class: Phospholipid metabolism. Proteins placed by automatic annotation (unreviewed entries).

Sub-pathway: phosphatidylglycerol from CDP-diacylglycerol
Step 2 of 2: phosphatidylglycerophosphatase (EC 3.1.3.27). Genes: BJI46_03375 (A0A1E7R511)
  a 1,2-diacyl-sn-glycero-3-phospho-(1'-sn-glycero-3'-phosphate) + H2O = a 1,2-diacyl-sn-glycero-3-phospho-(1'-sn-glycerol) + phosphate [RHEA:33751]
